# Protein biosynthesis > ribosome biogenesis > large ribosomal subunit (LSU) > LSU proteome > component RPL22

Organism: Zostera marina
Source: MapMan bin assignment (PLAZA 5.0)

Genes assigned to this bin (2):
- Zosma02g03060
- Zosma06g22140

Identifier: 17.1.2.1.22
Parent bin: Protein biosynthesis > ribosome biogenesis > large ribosomal subunit (LSU) > LSU proteome
